A KEGG organism pathway
Organism: Sphingobacterium bambusae (Prokaryotes > Bacteria > Bacteroidota > Sphingobacterium)
Genes are placed on KEGG's reference pathway by orthology. The organism may not use every step.
Only part of this genome's gene assignments is listed here.

Genes:
dnaK (SCB77_14575): molecular chaperone DnaK [K04043]
groL (SCB77_13945): chaperonin GroEL [K04077; EC 5.6.1.7]
htpG (SCB77_04110): molecular chaperone HtpG [K04079]

This pathway is Integrated stress response (ISR) signaling pathway - Sphingobacterium bambusae.
KEGG pathway sbam04156
Class: Cellular Processes > Cell growth and death
